Regulatory network of nutrient accumulation

Organism: Quercus suber
Source: Plant Reactome R-QSU-9626305

Inferred computationally, by protein orthology, from the curated rice pathway; names of forms and residue numbers follow that pathway's proteins.

Parent pathway: Seed development
Contains the pathways:
- Starch biosynthesis

Steps (the source gives no order; links and order are inferred where one step's product is used by another):

(1) Physical interaction of GPA3 with VPS9A
Homologues of GPA3 [trans-Golgi network membrane] + gene-CFP56_18131 [cytosol] -> GPA3-VPS9a complex [trans-Golgi network membrane]
Where:
  Homologues of GPA3 = any of gene-CFP56_26666, LOC112009056
  GPA3-VPS9a complex = complex of Homologues of GPA3, gene-CFP56_18131
Leads to: step 2, step 3

(2) Conversion of Rab5a:GDP into Rab5a:GTP
Rab5a:GDP [Golgi-associated vesicle] + GTP [cytosol] -> Rab5a:GTP [Golgi-associated vesicle] + GDP [cytosol]
Activators (+): GPA3-VPS9a complex [trans-Golgi network membrane]
Where:
  Rab5a:GDP = complex of gene-CFP56_29399, GDP
  Rab5a:GTP = complex of gene-CFP56_29399, GTP
Leads to: step 3

(3) Physical interaction of GPA3 with Rab5a via VPS9a
GPA3-VPS9a complex [trans-Golgi network membrane] + Rab5a:GTP [Golgi-associated vesicle] -> GPA3-VPS9a-Rab5a:GTP [Golgi-associated vesicle]
Where:
  GPA3-VPS9a-Rab5a:GTP = complex of GPA3-VPS9a complex, Rab5a:GTP

(4) Synthesis of highly branched alpha-glucan
a 1,4-alpha-D-glucan -> a 1,4-alpha-D-glucan
Location: plastid stroma
Catalyst: BE, 1,4-alpha-glucan branching enzyme activity (EC 2.4.1.18)
Where:
  a 1,4-alpha-D-glucan = (1->4)-alpha-D-glucan
  BE = any of gene-CFP56_20030, gene-CFP56_35931
Leads to: step 7, step 5

(5) Synthesis of amylose
ADP-alpha-D-glucose + a 1,4-alpha-D-glucan -> ADP + amylose
Location: plastid stroma
Catalyst: Homologues of WAXY, alpha-1,4-glucan glucosyltransferase (NDP-glucose donor) activity (EC 2.4.1.242)
Where:
  ADP-alpha-D-glucose = ADP alpha-D-glucoside
  Homologues of WAXY = any of gene-CFP56_08304, LOC112008531
Leads to: step 6

(6) Conversion of amylose to amylopectin
amylose -> amylopectin
Location: plastid stroma

(7) Synthesis of amylopectin
a 1,4-alpha-D-glucan -> amylopectin
Location: plastid stroma
Catalyst: LOC111992098, isoamylase activity (EC 3.2.1.68)

Participating genes (sub-pathways included) (25): LOC111992098, LOC111999491, LOC112007588, LOC112008531, LOC112009056, gene-CFP56_08304, gene-CFP56_15702, gene-CFP56_18131, gene-CFP56_19994, gene-CFP56_20030, gene-CFP56_21413, gene-CFP56_26168, gene-CFP56_26666, gene-CFP56_26784, gene-CFP56_29399, gene-CFP56_35931, gene-CFP56_49752, gene-CFP56_51288, gene-CFP56_53044, gene-CFP56_57272, gene-CFP56_60521, gene-CFP56_60816, gene-CFP56_62295, gene-CFP56_65982, gene-CFP56_71492